Acetyl-CoA biosynthesis in Exophiala xenobiotica

Class: Metabolic intermediate biosynthesis. Proteins placed by automatic annotation (unreviewed entries).

Sub-pathway: acetyl-CoA from acetate
Step 1 of 2: acetate kinase (EC 2.7.2.1). Genes: PV05_02585 (A0A0D2EQT4)
  acetate + ATP = acetyl phosphate + ADP [RHEA:11352]
